Organism: Vanilla planifolia
Source: MapMan bin assignment (PLAZA 5.0)

Genes assigned to this bin (1):
- HPP92_009410

MapMan bin: RNA processing > mRNA silencing > miRNA/siRNA methyltransferase (HEN1)
Identifier: 16.9.3
Parent bin: RNA processing > mRNA silencing
